cholesterol biosynthesis (plants, early side-chain reductase)

Organism: Anacardium occidentale
Source: CashewCyc enzyme list, placed on PMN pathways by enzyme name (computationally predicted pathway/genome database)

Steps:
1. cycloartenol + NADPH + H+ => 24(25)-dihydrocycloartenol + NADP+ (EC 1.3.1.72; RXN-4282)
   no enzyme is linked to this step in the database
2. 24(25)-dihydrocycloartenol + 6 ferrocytochrome b5 + 3 dioxygen + 5 H+ => (3β,9β)-4α-demethyl-4α-carboxy-9,19-cyclolanost-3-ol + 6 ferricytochrome b5 + 4 H2O (EC 1.14.18.9; RXN-20433)
   no enzyme is linked to this step in the database
3. (3β,9β)-4α-demethyl-4α-carboxy-9,19-cyclolanost-3-ol + NAD+ => 31-norcycloartanone + NADH + CO2 (EC 1.1.1.418; RXN-20434)
   no enzyme is linked to this step in the database
4. 31-norcycloartanone + NADPH + H+ => 31-norcycloartanol + NADP+ (EC 1.1.1.270; RXN-20435)
   no enzyme is linked to this step in the database
5. 31-norcycloartanol => 4α,14α-dimethyl-cholesta-8-enol (EC 5.5.1.9; RXN-20436)
   no enzyme is linked to this step in the database
6. 4α,14α-dimethyl-cholesta-8-enol + 3 dioxygen + 3 reduced [NADPH-hemoprotein reductase] => 4α-methyl-cholesta-8,14-dienol + formate + 4 H2O + 3 oxidized [NADPH-hemoprotein reductase] + H+ (EC 1.14.14.154; RXN-20438)
   no enzyme is linked to this step in the database
7. 4α-methyl-cholesta-8,14-dienol + NADPH + H+ => 4α-methyl-cholesta-8-enol + NADP+ (EC 1.3.1.70; RXN-20439)
   no enzyme is linked to this step in the database
8. 4α-methyl-cholesta-8-enol <=> 4α-methyl-5α-cholest-7-en-3β-ol (EC 5.3.3.5; RXN-4286)
   no enzyme is linked to this step in the database
9. 4α-methyl-5α-cholest-7-en-3β-ol + 6 ferrocytochrome b5 + 3 dioxygen + 5 H+ => 4α-carboxy-5α-cholest-7-en-3β-ol + 6 ferricytochrome b5 + 4 H2O (EC 1.14.18.M9; RXN-20440)
   no enzyme is linked to this step in the database
10. 4α-carboxy-5α-cholest-7-en-3β-ol + NAD+ => lathosterone + NADH + CO2 (EC 1.1.1.418; RXN-20441)
   no enzyme is linked to this step in the database
11. lathosterone + NADPH + H+ => lathosterol + NADP+ (EC 1.1.1.270; RXN-20442)
   no enzyme is linked to this step in the database
12. lathosterol + 2 ferrocytochrome b5 + dioxygen + 2 H+ => 7-dehydrocholesterol + 2 ferricytochrome b5 + 2 H2O (EC 1.14.19.20; 1.14.21.6-RXN)
   no enzyme is linked to this step in the database
13. 7-dehydrocholesterol + NADPH + H+ => cholesterol + NADP+ (EC 1.3.1.21; RXN66-323)
   enzyme: 7-dehydrocholesterol reductase, encoded by Anaoc.0007s1000

Genes (1): Anaoc.0007s1000

Identifier: PWY18C3-1
Pathway class: Sterol Biosynthesis
Linked pathways: cycloartenol -> cycloartenol biosynthesis; cholesterol -> solasodine and soladulcidine biosynthesis
Expected taxonomic range: Viridiplantae
Expected taxonomic range: Viridiplantae
References: PMID 4207200, 10852933, 25556315, 11393511, 20935049, 11125077, 11519011, 12692338, 12226510, 23717318, 17157337, 16298403, 23788733, 22180624, 17090106, 23473422, 21902244, 26671544, 26276843, 8031136, 21147141, 26876023, 28005066, 25217510

Summary (from the reference record of this pathway):
Until recently the biosynthesis of cholesterol in plants was poorly understood and only a few enzymes involved in this pathway had been characterized [PMID 25217510]. On the other hand, this pathway has been elucidated in much more detail in animals (see for instance superpathway of cholesterol biosynthesis) [PMID 21902244]. Cholesterol has been found in plants at much lower concentrations than in animals, i.e. 1-2% of the total sterols but can accumulate to significant higher levels in Solanaceae. The more prominent sterols in plants, which have been investigated in more detail are the phytosterols (C24-alkylsterols), (see phytosterol biosynthesis (plants)). The observation that cholesterol level and steroidal glycoalkaloid biosynthesis in potato appeared to be connected confirmed previous results and laid the foundation to studies that implicated the involvement of cholesterol in the biosynthesis of steroidal glycoalkaloids [PMID 23473422]. Because of their adverse effects in human diet steroidal glycoalkaloids are considered a health threat [PMID 17090106], a fact which in view of the advantageous pharmaceutical properties of steroidal glycoalkaloids resulted in considerable efforts to elucidate the underlying pathways of cholesterol, α-tomatine in tomato (see solasodine and soladulcidine biosynthesis, α-tomatine biosynthesis) [PMID 22180624, 23788733] and α-chaconine and α-solanine in potato (see α-solanine/α-chaconine biosynthesis) [PMID 16298403, 17157337]. Furthermore, cholesterol is an important component of membranes and protective surface layers and gives rise to phytoecdysteroids [PMID 11393511, 25556315]. The finding that cholesterol is usually present in plants in only diminutive amounts but rises to significant higher levels in members of the Solaneceae family suggests that the biosynthesis of cholesterol in those species might be distinct from that of other plants. For instance, in Nicotiana benthamiana the level of cholesterol reaches up to 12% of the total sterols in this plant [PMID 26671544]. The cholesterol biosynthetic pathway is the gateway to various steroids and vitamins, e.g. vitamin D3 (see vitamin D3 biosynthesis) [PMID 23717318]. Metabolic intermediates such as cycloartenol and desmosterol are branching points that either give way to plant C-24 alkylsterols (see phytosterol biosynthesis (plants)) or cholesterol. That depends on the activity of basically two enzymes competing for those substrates, i.e. the sterol C-24 methyltransferase 1 which steers the flux of carbon towards C-24 alkylsterols and in doing so lowers cholesterol biosynthesis [PMID 10852933, 12226510, 12692338] and the sterol side chain reductase (SSR2) which has been shown to form respective precursor and cholesterol by reducing the side chain of cycloartenol and desmosterol [PMID 25217510]. Using the human 24-dehydrocholesterol reductase (DHCR24) [PMID 11519011] as probe and performing an blast against the potato unigene database [PMID 11125077] and the tomato database [PMID 20935049] resulted in the identification of cDNA's (SSR2s) which encoded sterol side chain reductases in potato and tomato able to carry out the reduction of cycloartenol to form cycloartanol and desmosterol to yield cholesterol, respectively [PMID 25217510]. The SSR2 cDNA of tomato was then used in a similar fashion to identify the entire set of cholesterogenesis genes in Solanum lycopersicum and Nicotiana benthamiana, and translating this information into the reaction sequence required for the biosynthesis of cholesterol in plants [PMID 28005066, 26876023]. It was found that the catalyzing proteins of this pathway often are promiscuous and are active in related pathways such as phytosterol biosynthesis (plants) as well. This is in accordance with the evolutionary 'patchwork' hypothesis, proposing that ancestral enzymes with low substrate specificity develop narrower specificities through duplication and diversification over time, which eventually result in the genesis of new pathways with enzymes of new catalytic properties [PMID 4207200, 26276843]. This is exemplified by the C4-demethylation complex formed by sterol methyl oxidases (SMO's), 3β-hydroxysteroid dehydrogenase/C4-decarboxylase (3βHSD), and 3-oxosteroid reductase (SDR) [PMID 8031136, 21902244, 21147141]. In the cholesterol biosynthesis (plants) the tomato and Nicotiana benthamiana SMO3 and 4 encoded proteins have been found to be specific for this pathway, whereas the SMO1 and 2 encoded proteins are catalyzing reactions in the phytosterol biosynthesis (plants). Since both groups of SMO's are in a multi-enzyme complex with the promiscuous 3βHSD and SDR encoded proteins, the specificity of the SMO's determines in what pathway, cholesterol biosynthesis (plants) or phytosterol biosynthesis (plants), those enzyme complexes operate [PMID 28005066, 26876023].
